Organism: Mus musculus (translated from human by orthology)
Modification: phosphorylation
Evidence: text mining, prediction, high-throughput screens or automatic expansion of pathway diagrams; not curated as such by hand; the effect may be indirect

Proteins and sites reported downstream:
- Gria1: Ser863 [REACH; PMID 26220330]

Upstream protein: Ccny
Protein name: Cyclin-Y